Organism: Ictidomys tridecemlineatus
Source: Rat Genome Database Pathway Ontology annotations
Evidence codes: ISO sequence orthology

Genes annotated directly: ISO from SMPDB (15):
Aldoa Dera Fbp1 G6pd Gpi Pfkl Pgd Pgls Pgm1 Prps1l1 Rbks Rpe Rpia Taldo1 Tkt

Pathway: ribose 5-phosphate isomerase deficiency pathway
A disorder due to alteration in the pentose phosphate metabolic pathway.
Identifier: PW:0001704
Parent terms: is a inborn error of carbohydrate metabolism pathway
